# Enzyme classification > EC_4 lyases > EC_4.3 carbon-nitrogen lyase

Organism: Zea mays
Source: MapMan bin assignment (PLAZA 5.0)

Genes assigned to this bin (29):
Zm00001eb092910, LOC103636493, LOC103636490, Zm00001eb113400, Zm00001eb008030, Zm00001eb000140, LOC103634723, LOC103636495, LOC100274166, LOC103639328, Zm00001eb364000, LOC103632673, LOC100284402, LOC103636496, LOC103636491, LOC103634716, LOC103636497, Zm00001eb016480, Zm00001eb367510, LOC103636494, Zm00001eb135760, Zm00001eb217450, Zm00001eb144920, LOC103636435, LOC103634688,
LOC100284578, Zm00001eb336630, LOC100283635, Zm00001eb363990

Identifier: 50.4.3
Parent bin: Enzyme classification > EC_4 lyases
